# Protein modification > lipidation > glycophosphatidylinositol (GPI) anchor addition > GPI pre-assembly > GPI N-acetylglucosamine transferase complex > component PIG-P

Organism: Fragaria vesca
Source: MapMan bin assignment (PLAZA 5.0)

Genes assigned to this bin (2):
- FvH4_5g29260
- FvH4_7g08700

Identifier: 18.3.4.1.1.4
Parent bin: Protein modification > lipidation > glycophosphatidylinositol (GPI) anchor addition > GPI pre-assembly > GPI N-acetylglucosamine transferase complex
